A KEGG organism pathway
Organism: Ferrigenium straubiae (Prokaryotes > Bacteria > Betaproteobacteria > Ferrigenium)
Derived from the reference map by orthology, which does not show that the pathway is active here.
Only part of this genome's gene assignments is listed here.

## Reactions
  3-(Imidazol-4-yl)-2-oxopropyl phosphate <=> L-Histidinol phosphate. L-Histidinol phosphate + 2-Oxoglutarate <=> 3-(Imidazol-4-yl)-2-oxopropyl phosphate + L-Glutamate (R03243, EC 2.6.1.9). Catalysed by histidinol-phosphate aminotransferase: hisC (ACRRNM_01050), hisC (ACRRNM_08305).
  L-Glutamate + L-Cysteine => gamma-L-Glutamyl-L-cysteine. ATP + L-Glutamate + L-Cysteine <=> ADP + Orthophosphate + gamma-L-Glutamyl-L-cysteine (R00894, EC 6.3.2.2). Catalysed by glutamate---cysteine ligase: gshA (ACRRNM_07600).

This pathway is Histidine metabolism - Ferrigenium straubiae.
KEGG pathway fst00340
Class: Metabolism > Amino acid metabolism
